Organism: Fervidobacterium pennivorans DSM 9078. Proteins placed by automatic annotation (unreviewed entries).

Member: tRNA-guanosine(34) preQ1 transglycosylase (EC 2.4.2.29). Genes: tgt (Ferpe_1442, H9UDC0)
  7-aminomethyl-7-carbaguanine + guanosine(34) in tRNA = 7-aminomethyl-7-carbaguanosine(34) in tRNA + guanine [RHEA:24104]
Member: S-adenosylmethionine:tRNA ribosyltransferase-isomerase (EC 2.4.99.17). Genes: queA (Ferpe_1918, H9UEM4)
  7-aminomethyl-7-carbaguanosine(34) in tRNA + S-adenosyl-L-methionine = epoxyqueuosine(34) in tRNA + adenine + L-methionine + 2 H(+) [RHEA:32155]
Member: epoxyqueuosine reductase (EC 1.17.99.6). Genes: queH (Ferpe_1364, H9UD47)
  epoxyqueuosine(34) in tRNA + AH2 = queuosine(34) in tRNA + A + H2O [RHEA:32159]

Pathway: tRNA-queuosine biosynthesis (trna modification) in Fervidobacterium pennivorans DSM 9078.
